Organism: Ostreococcus lucimarinus
Source: MapMan bin assignment (Mercator4 X4, Ensembl Plants 39)

Genes assigned to this bin (1):
- OSTLU_43606 (hypothetical protein)

MapMan bin: Cellular respiration > oxidative phosphorylation > cytochrome c oxidase complex > assembly > COX15 component
Identifier: 2.4.5.2.3
Parent bin: Cellular respiration > oxidative phosphorylation > cytochrome c oxidase complex > assembly
